LPS lipid A biosynthesis in Ureibacillus sinduriensis BLB-1 = JCM 15800

Class: Bacterial outer membrane biogenesis. Proteins placed by automatic annotation (unreviewed entries).

Member: glucosamine-1-phosphate N-acetyltransferase (EC 2.3.1.157); UDP-N-acetylglucosamine diphosphorylase (EC 2.7.7.23). Genes: glmU (CD33_02590, A0A0A3IRW1)
  alpha-D-glucosamine 1-phosphate + acetyl-CoA = N-acetyl-alpha-D-glucosamine 1-phosphate + CoA + H(+) [RHEA:13725]
  N-acetyl-alpha-D-glucosamine 1-phosphate + UTP + H(+) = UDP-N-acetyl-alpha-D-glucosamine + diphosphate [RHEA:13509]
